A KEGG organism pathway
Organism: Bradyrhizobium dasycarpae (Prokaryotes > Bacteria > Alphaproteobacteria > Bradyrhizobium)
Derived from the reference map by orthology, which does not show that the pathway is active here.
Only part of this genome's gene assignments is listed here.

Reactions:
* 3,4-Dihydroxybenzoate => 3-Carboxy-cis,cis-muconate. 3,4-Dihydroxybenzoate + Oxygen <=> 3-Carboxy-cis,cis-muconate (R01631, EC 1.13.11.3). Catalysed by protocatechuate 3,4-dioxygenase, alpha subunit: pcaG (ACETMP_16370), pcaG (ACETMP_25040); protocatechuate 3,4-dioxygenase, beta subunit: pcaH (ACETMP_16375), pcaH (ACETMP_25035).

This pathway is Polycyclic aromatic hydrocarbon degradation - Bradyrhizobium dasycarpae.
KEGG pathway bdy00624
Class: Metabolism > Xenobiotics biodegradation and metabolism
